Organism: Limisphaera ngatamarikiensis. Proteins placed by automatic annotation (unreviewed entries).

Sub-pathway: S-adenosyl-L-methionine from L-methionine
Step 1 of 1: methionine adenosyltransferase (EC 2.5.1.6). Genes: metK (G4L39_12280, A0A6M1RXU5)
  L-methionine + ATP + H2O = S-adenosyl-L-methionine + phosphate + diphosphate [RHEA:21080]

Pathway: S-adenosyl-L-methionine biosynthesis (amino-acid biosynthesis) in Limisphaera ngatamarikiensis.
